Pathway: mRNA surveillance pathway - Babesia bigemina
KEGG pathway bbig03015
Organism: Babesia bigemina (Eukaryotes > Protists > Alveolates > Apicomplexans)
Derived from the reference map by orthology, which does not show that the pathway is active here.
Only part of this genome's gene assignments is listed here.
Class: Genetic Information Processing > Translation

[Interactions and regulation (reference wiring, genes placed by orthology)]
* BBBOND_0208350 [NCBP1] binds BBBOND_0105490 [NCBP2].

[Genes]
* BBBOND_0301100: serine/threonine protein phosphatase PP2A catalytic subunit, putative [K04382; EC 3.1.3.16]
* BBBOND_0308260: Ser/Thr protein phosphatase family protein, putative [K06269; EC 3.1.3.16]
* BBBOND_0211760: eIF-4A-like DEAD family RNA helicase, putative [K12812; EC 5.6.2.7]
* BBBOND_0303340: RNA recognition motif domain containing protein, putative [K12876]
* BBBOND_0203800: mago nashi protein, putative [K12877]
* BBBOND_0101310: THO complex subunit 4 [K12881]
* BBBOND_0208350: hypothetical protein, conserved [K12882]
* BBBOND_0105490: nuclear cap-binding protein, putative [K12883]
* BBBOND_0108740: eukaryotic initiation factor 4A-3 (eIF4A-3), putative [K13025; EC 5.6.2.7]
* BBBOND_0105680: polyadenylate binding protein, putative [K13126]
* BBBOND_0300270: poly(A) polymerase PAP, putative [K14376; EC 2.7.7.19]
* BBBOND_0106260: pre-mRNA cleavage complex II protein Clp1, putative [K14399; EC 2.7.1.78]
* BBBOND_0105390: hypothetical protein, conserved [K14962]
* BBBOND_0403620: DEAD/DEAH box helicase, putative [K18655; EC 5.6.2.7]
